Lysine metabolism in Helicobacter rodentium ATCC 700285
Subsystem of AGORA2 Helicobacter rodentium ATCC 700285, a genome-scale metabolic model of Helicobacter rodentium ATCC 700285, version 2.01. It holds 6 reactions and 5 genes.
Reactions are grouped by the subsystem they have in other AGORA2 strains.

1. L-2-Amino-6-oxopimelate conversion to 2,3,4,5-Tetrahydrodipicolinate (spontaneous) (L2A6ODs)
   L-2-Amino-6-oxopimelate => H2O + H+ + 2,3,4,5-Tetrahydrodipicolinate  (cytoplasm)
   MetaNetX MNXR15641

2. tetrahydrodipicolinate succinylase (THDPS), EC 2.3.1.117
   H2O + Succinyl-CoA + 2,3,4,5-Tetrahydrodipicolinate => CoA + N-Succinyl-2-L-amino-6-oxoheptanedioate  (cytoplasm)
   Genes: BS85_RS0109720
   MetaNetX MNXR5036

3. succinyl-diaminopimelate desuccinylase (SDPDS), EC 3.5.1.18
   H2O + N-Succinyl-LL-2,6-diaminoheptanedioate => LL-2,6-Diaminoheptanedioate + Succinate  (cytoplasm)
   Genes: dapE
   MetaNetX MNXR4792

4. diaminopimelate epimerase (DAPE), EC 5.1.1.7
   LL-2,6-Diaminoheptanedioate <=> meso-2,6-Diaminoheptanedioate  (cytoplasm)
   Genes: dapF
   MetaNetX MNXR1432

5. diaminopimelate decarboxylase (DAPDC), EC 4.1.1.20
   meso-2,6-Diaminoheptanedioate + H+ => CO2 + L-lysine  (cytoplasm)
   Genes: lysA
   MetaNetX MNXR1430

6. lysine decarboxylase (LYSDC), EC 4.1.1.18
   H+ + L-lysine => 1,5-Diaminopentane + CO2  (cytoplasm)
   Genes: speA
   MetaNetX MNXR3346

Genes: lysA, dapF, speA, dapE, BS85_RS0109720